# Multi-process regulation > Programmed Cell Death (PCD) system > vacuole-mediated cell death > cysteine protease (XCP)

Organism: Helianthus annuus
Source: MapMan bin assignment (PLAZA 5.0)

Genes assigned to this bin (3):
- HanXRQChr14g0427921
- HanXRQChr16g0506181
- HanXRQChr16g0517581

Identifier: 27.2.4.4
Parent bin: Multi-process regulation > Programmed Cell Death (PCD) system > vacuole-mediated cell death
